# Pantothenate and CoA biosynthesis - Dyadobacter fanqingshengii
KEGG pathway dfq00770
Organism: Dyadobacter fanqingshengii (Prokaryotes > Bacteria > Bacteroidota > Dyadobacter)
Derived from the reference map by orthology, which does not show that the pathway is active here.
Class: Metabolism > Metabolism of cofactors and vitamins

Pantothenate biosynthesis, valine/L-aspartate => pantothenate (module M00119, complete in this genome):
(1) L-Valine <=> 3-Methyl-2-oxobutanoic acid. L-Valine + 2-Oxoglutarate <=> 3-Methyl-2-oxobutanoic acid + L-Glutamate (R01214, EC 2.6.1.42). Catalysed by branched-chain amino acid aminotransferase: NFI81_22175.
(2) 3-Methyl-2-oxobutanoic acid => 2-Dehydropantoate. 5,10-Methylenetetrahydrofolate + 3-Methyl-2-oxobutanoic acid + H2O <=> Tetrahydrofolate + 2-Dehydropantoate (R01226, EC 2.1.2.11). Catalysed by 3-methyl-2-oxobutanoate hydroxymethyltransferase: panB (NFI81_19845).
(3) 2-Dehydropantoate <=> (R)-Pantoate. (R)-Pantoate + NADP+ <=> 2-Dehydropantoate + NADPH + H+ (R02472, EC 1.1.1.169). Catalysed by 2-dehydropantoate 2-reductase: NFI81_03630.
(4) New starting compound: L-Aspartate => beta-Alanine. L-Aspartate <=> beta-Alanine + CO2 (R00489, EC 4.1.1.11). Catalysed by aspartate 1-decarboxylase: NFI81_15570.
(5) (R)-Pantoate + beta-Alanine => Pantothenate. ATP + (R)-Pantoate + beta-Alanine <=> AMP + Diphosphate + Pantothenate (R02473, EC 6.3.2.1). Catalysed by pantoate--beta-alanine ligase: panC (NFI81_15560).

Coenzyme A biosynthesis, pantothenate => CoA (module M00120, complete in this genome):
(1) Pantothenate => D-4'-Phosphopantothenate. ATP + Pantothenate <=> ADP + D-4'-Phosphopantothenate (R03018, EC 2.7.1.33). Catalysed by type III pantothenate kinase: NFI81_12500, NFI81_17745.
(2) D-4'-Phosphopantothenate => (R)-4'-Phosphopantothenoyl-L-cysteine. CTP + D-4'-Phosphopantothenate + L-Cysteine <=> CMP + Diphosphate + (R)-4'-Phosphopantothenoyl-L-cysteine (R04231, EC 6.3.2.5). Catalysed by phosphopantothenoylcysteine decarboxylase / phosphopantothenate---cysteine ligase: coaBC (NFI81_12455).
(3) (R)-4'-Phosphopantothenoyl-L-cysteine => Pantetheine 4'-phosphate. (R)-4'-Phosphopantothenoyl-L-cysteine <=> Pantetheine 4'-phosphate + CO2 (R03269, EC 4.1.1.36). Catalysed by phosphopantothenoylcysteine decarboxylase / phosphopantothenate---cysteine ligase: coaBC.
(4) Pantetheine 4'-phosphate <=> Dephospho-CoA. ATP + Pantetheine 4'-phosphate <=> Diphosphate + Dephospho-CoA (R03035, EC 2.7.7.3). Catalysed by pantetheine-phosphate adenylyltransferase: coaD (NFI81_01725).
(5) Dephospho-CoA => CoA. ATP + Dephospho-CoA <=> ADP + CoA (R00130, EC 2.7.1.24). Catalysed by dephospho-CoA kinase: coaE (NFI81_13735).

Further reactions:
  Acyl-carrier protein => Pantetheine 4'-phosphate + Apo-[acyl-carrier protein]. Acyl-carrier protein + H2O <=> Pantetheine 4'-phosphate + Apo-[acyl-carrier protein] (R01623, EC 3.1.4.14). Catalysed by acyl carrier protein phosphodiesterase: NFI81_05715.
  Pyruvate => (S)-2-Acetolactate. (S)-2-Acetolactate + CO2 <=> 2 Pyruvate (R00226, EC 2.2.1.6). Catalysed by acetolactate synthase I/II/III large subunit: ilvB (NFI81_20195); acetolactate synthase I/III small subunit: ilvN (NFI81_20200).
  (S)-2-Acetolactate => (R)-2,3-Dihydroxy-3-methylbutanoate. (R)-2,3-Dihydroxy-3-methylbutanoate + NADP+ <=> (S)-2-Acetolactate + NADPH + H+ (R04439, EC 1.1.1.86). Catalysed by ketol-acid reductoisomerase: ilvC (NFI81_20205).
  (R)-2,3-Dihydroxy-3-methylbutanoate => 3-Methyl-2-oxobutanoic acid. (R)-2,3-Dihydroxy-3-methylbutanoate <=> 3-Methyl-2-oxobutanoic acid + H2O (R04441, EC 4.2.1.9). Catalysed by dihydroxy-acid dehydratase: ilvD (NFI81_20180).
  Pantetheine => Pantetheine 4'-phosphate. ATP + Pantetheine <=> ADP + Pantetheine 4'-phosphate (R02971, EC 2.7.1.33). Catalysed by type III pantothenate kinase: NFI81_12500, NFI81_17745.
  N-((R)-Pantothenoyl)-L-cysteine => (R)-4'-Phosphopantothenoyl-L-cysteine. ATP + N-((R)-Pantothenoyl)-L-cysteine <=> ADP + (R)-4'-Phosphopantothenoyl-L-cysteine (R04391, EC 2.7.1.33). Catalysed by type III pantothenate kinase: NFI81_12500, NFI81_17745.

Modules complete in this genome:
  Valine/isoleucine biosynthesis, pyruvate => valine / 2-oxobutanoate => isoleucine (M00019)
  Pantothenate biosynthesis, valine/L-aspartate => pantothenate (M00119)
  Coenzyme A biosynthesis, pantothenate => CoA (M00120)
